Purine biosynthesis in Paenalkalicoccus suaedae M4U3P1

Genome GCF_006965545.2 (Bacilli); 16 of 20 orthologous groups present.

- PurF, Glutamine phosphoribosylpyrophosphate amidotransferase (COG0034; EC 2.4.2.14): FLK61_RS05240 (WP_176008457.1, 474 aa)
- PurD, Phosphoribosylamine-glycine ligase (COG0151; EC 6.3.4.13): FLK61_RS05260 (WP_176008461.1, 425 aa)
- PurN, Folate-dependent phosphoribosylglycinamide formyltransferase (COG0299; EC 2.1.2.2): FLK61_RS05250 (WP_176008459.1, 191 aa)
- PurL1, Phosphoribosylformylglycinamidine (FGAM) synthase, synthetase domain (COG0046; EC 6.3.5.3): FLK61_RS05235 (WP_176008456.1, 741 aa)
- PurL2, Phosphoribosylformylglycinamidine (FGAM) synthase, glutamine amidotransferase domain (COG0047; EC 6.3.5.3): FLK61_RS05230 (WP_176008455.1, 227 aa)
- PurS, Phosphoribosylformylglycinamidine (FGAM) synthase, PurS subunit (COG1828; EC 6.3.5.3): FLK61_RS05225 (WP_176008454.1, 84 aa)
- PurM, Phosphoribosylaminoimidazole (AIR) synthetase (COG0150; EC 6.3.3.1): FLK61_RS05245 (WP_176008458.1, 341 aa)
- PurK, Phosphoribosylaminoimidazole carboxylase (NCAIR synthetase) (COG0026; EC 6.3.4.18): FLK61_RS05210 (WP_176008451.1, 370 aa)
- PurE, Phosphoribosylcarboxyaminoimidazole (NCAIR) mutase (COG0041; EC 5.4.99.18): FLK61_RS05205 (WP_176008450.1, 161 aa)
- PurC, Phosphoribosylaminoimidazole-succinocarboxamide (SAICAR) synthase (COG0152; EC 6.3.2.6): FLK61_RS05220 (WP_176008453.1, 238 aa)
- PurB, Adenylosuccinate lyase (COG0015; EC 4.3.2.2): FLK61_RS05215 (WP_176008452.1, 432 aa)
- PurH, Phosphoribosylaminoimidazolecarboxamide formyltransferase (AICAR transformylase) (COG0138; EC 2.1.2.3): FLK61_RS05255 (WP_176008460.1, 511 aa)
- PurA, Adenylosuccinate synthase (COG0104; EC 6.3.4.4): FLK61_RS19840 (WP_176011058.1, 428 aa)
- GuaB, IMP dehydrogenase/GMP reductase (COG0516; EC 1.1.1.205): FLK61_RS00495 (WP_176007619.1, 485 aa)
- GuaA1, GMP synthase, glutamine amidotransferase domain (COG0518; EC 6.3.5.2): FLK61_RS05145 (WP_176008440.1, 511 aa)
- GuaA2, GMP synthase, PP-ATPase domain/subunit (COG0519; EC 6.3.5.2): FLK61_RS05145 (WP_176008440.1, 511 aa)
Not found in this genome: PurT (COG0027), PurU (COG0788), PurP (COG1759), PurO (COG3363)
